Pyruvate fermentation in Xylanimonas allomyrinae

Class: Fermentation. Proteins placed by automatic annotation (unreviewed entries).

Sub-pathway: formate from pyruvate
Step 1 of 1: formate C-acetyltransferase (EC 2.3.1.54). Genes: pflB (ET495_05755, A0A4P6EJU6)
  formate + acetyl-CoA = pyruvate + CoA [RHEA:11844]
